Organism: Glacieibacterium arshaanense. Proteins placed by automatic annotation (unreviewed entries).

Sub-pathway: (R)-lactate from methylglyoxal
Step 2 of 2: hydroxyacylglutathione hydrolase (EC 3.1.2.6). Genes: gloB (EUV02_12600, A0A4Y9EK52)
  an S-(2-hydroxyacyl)glutathione + H2O = a 2-hydroxy carboxylate + glutathione + H(+) [RHEA:21864]

Pathway: methylglyoxal degradation (secondary metabolite metabolism) in Glacieibacterium arshaanense.
